# Methane metabolism - Pyrococcus abyssi
KEGG pathway pab00680
Organism: Pyrococcus abyssi (Prokaryotes > Archaea > Methanobacteriota > Pyrococcus)
Projected from a reference pathway through KEGG orthologs, so not all of it need apply to this organism.
Class: Metabolism > Energy metabolism

Serine biosynthesis, glycerate-3P => serine (module M00020, complete in this genome)
1. 3-Phospho-D-glycerate => 3-Phosphonooxypyruvate. 3-Phospho-D-glycerate + NAD+ <=> 3-Phosphonooxypyruvate + NADH + H+ (R01513, EC 1.1.1.95). Catalysed by D-3-phosphoglycerate dehydrogenase / 2-oxoglutarate reductase: serA-like (PAB0514).
2. 3-Phosphonooxypyruvate => O-Phospho-L-serine. O-Phospho-L-serine + 2-Oxoglutarate <=> 3-Phosphonooxypyruvate + L-Glutamate (R04173, EC 2.6.1.52). Catalysed by phosphoserine transaminase: PAB1801.
3. O-Phospho-L-serine => L-Serine. O-Phospho-L-serine + H2O <=> L-Serine + Orthophosphate (R00582, EC 3.1.3.3). Catalysed by phosphoserine phosphatase: PAB1207.

Further reactions
- Glycine => L-Serine. 5,10-Methylenetetrahydrofolate + Glycine + H2O <=> Tetrahydrofolate + L-Serine (R00945, EC 2.1.2.1). Catalysed by glycine hydroxymethyltransferase: PAB2018.
- D-Glycerate => 2-Phospho-D-glycerate. D-Glycerate + ATP <=> 2-Phospho-D-glycerate + ADP (R08572, EC 2.7.1.165). Catalysed by glycerate 2-kinase: PAB1021.
- 2-Phospho-D-glycerate <=> Phosphoenolpyruvate. 2-Phospho-D-glycerate <=> Phosphoenolpyruvate + H2O (R00658, EC 4.2.1.11). Catalysed by enolase 1/2/3: eno (PAB1126), eno-like (PAB0367).
- Phosphoenolpyruvate => Oxaloacetate. Orthophosphate + Oxaloacetate <=> H2O + Phosphoenolpyruvate + CO2 (R00345, EC 4.1.1.31). Catalysed by phosphoenolpyruvate carboxylase: PAB2342.
- L-Tyrosine => Tyramine. L-Tyrosine <=> Tyramine + CO2 (R00736, EC 4.1.1.25). Catalysed by tyrosine decarboxylase / aspartate 1-decarboxylase: PAB1578.
- Glycerone phosphate <=> D-Fructose 1,6-bisphosphate. D-Fructose 1,6-bisphosphate <=> Glycerone phosphate + D-Glyceraldehyde 3-phosphate (R01068, EC 4.1.2.13). Catalysed by fructose 1,6-bisphosphate aldolase/phosphatase: PAB1515; fructose-bisphosphate aldolase, class I: PAB0049.
- D-Fructose 1,6-bisphosphate => D-Fructose 6-phosphate. D-Fructose 1,6-bisphosphate + H2O <=> D-Fructose 6-phosphate + Orthophosphate (R00762, EC 3.1.3.11). Catalysed by fructose 1,6-bisphosphate aldolase/phosphatase: PAB1515.
- D-Ribulose 5-phosphate + Formaldehyde <=> D-arabino-Hex-3-ulose 6-phosphate (R05338, EC 4.1.2.43). Catalysed by 3-hexulose-6-phosphate synthase / 6-phospho-3-hexuloisomerase: PAB1222.
- D-arabino-Hex-3-ulose 6-phosphate <=> D-Fructose 6-phosphate (R05339, EC 5.3.1.27). Catalysed by 3-hexulose-6-phosphate synthase / 6-phospho-3-hexuloisomerase: PAB1222.
- L-Serine => 5,10-Methylenetetrahydromethanopterin. L-Serine + 5,6,7,8-Tetrahydromethanopterin <=> 5,10-Methylenetetrahydromethanopterin + Glycine + H2O (R09099, EC 2.1.2.1). Catalysed by glycine hydroxymethyltransferase: PAB2018.
- 2-Phospho-D-glycerate <=> 3-Phospho-D-glycerate (R01518, EC 5.4.2.12). Catalysed by 2,3-bisphosphoglycerate-independent phosphoglycerate mutase: PAB2318.
- Formate => CO2. Formate + NAD+ <=> H+ + CO2 + NADH (R00519, EC 1.17.1.9). Catalysed by formate dehydrogenase major subunit: fdhA-like (PAB2442); formate dehydrogenase iron-sulfur subunit: PAB1390.
- Acetyl-CoA => Pyruvate. 2 Reduced ferredoxin + Acetyl-CoA + CO2 + 2 H+ <=> 2 Oxidized ferredoxin + Pyruvate + CoA (R01196, EC 1.2.7.1). Catalysed by pyruvate ferredoxin oxidoreductase alpha subunit: PAB1475; pyruvate ferredoxin oxidoreductase beta subunit: PAB1476; pyruvate ferredoxin oxidoreductase delta subunit: PAB1474; 2-oxoisovalerate/pyruvate ferredoxin oxidoreductase gamma subunit: PAB1470.
- Pyruvate => Phosphoenolpyruvate. ATP + Pyruvate + H2O <=> AMP + Phosphoenolpyruvate + Orthophosphate (R00199, EC 2.7.9.2). Catalysed by pyruvate, water dikinase: ppsA (PAB0057).
- D-Fructose 6-phosphate => D-Fructose 1,6-bisphosphate. ADP + D-Fructose 6-phosphate <=> AMP + D-Fructose 1,6-bisphosphate (R05805, EC 2.7.1.146). Catalysed by ADP-dependent phosphofructokinase/glucokinase: PAB2013, PAB0967.

Modules complete in this genome
- Serine biosynthesis, glycerate-3P => serine (M00020)
